# Glycerophospholipid metabolism - Diaphorobacter nitroreducens
KEGG pathway dpy00564
Organism: Diaphorobacter nitroreducens (Prokaryotes > Bacteria > Betaproteobacteria > Diaphorobacter)
Genes are placed on KEGG's reference pathway by orthology. The organism may not use every step.
Class: Metabolism > Lipid metabolism

[Phosphatidylethanolamine (PE) biosynthesis, PA => PS => PE (module M00093, complete in this genome)]
(1) Phosphatidate => CDP-diacylglycerol. CTP + Phosphatidate <=> Diphosphate + CDP-diacylglycerol (R01799, EC 2.7.7.41). Catalysed by phosphatidate cytidylyltransferase: BA022_07645.
(2) CDP-diacylglycerol => Phosphatidylserine. CDP-diacylglycerol + L-Serine <=> CMP + Phosphatidylserine (R01800, EC 2.7.8.8). Catalysed by CDP-diacylglycerol---serine O-phosphatidyltransferase: BA022_03485, BA022_14515.
(3) Phosphatidylserine => Phosphatidylethanolamine. Phosphatidylserine <=> Phosphatidylethanolamine + CO2 (R02055, EC 4.1.1.65). Catalysed by phosphatidylserine decarboxylase: BA022_03035.

[Further reactions]
1,2-Diacyl-sn-glycerol => Phosphatidate. ATP + 1,2-Diacyl-sn-glycerol <=> ADP + Phosphatidate (R02240, EC 2.7.1.107). Catalysed by diacylglycerol kinase (ATP): BA022_03445.
Phosphatidylcholine => 1-Acyl-sn-glycero-3-phosphocholine. Phosphatidylcholine + H2O <=> 1-Acyl-sn-glycero-3-phosphocholine + Fatty acid (R01315, EC 3.1.1.4). Catalysed by phospholipase A1/A2: BA022_16670.
Phosphatidylcholine => 2-Acyl-sn-glycero-3-phosphocholine. Phosphatidylcholine + H2O <=> 2-Acyl-sn-glycero-3-phosphocholine + Fatty acid (R01316, EC 3.1.1.32). Catalysed by phospholipase A1/A2: BA022_16670.
sn-Glycero-3-phosphocholine => sn-Glycerol 3-phosphate + Choline. sn-Glycero-3-phosphocholine + H2O <=> Choline + sn-Glycerol 3-phosphate (R01030, EC 3.1.4.46). Catalysed by glycerophosphoryl diester phosphodiesterase: BA022_10790, BA022_18560.
sn-Glycerol 3-phosphate <=> Glycerone phosphate. sn-Glycerol 3-phosphate + NAD+ <=> Glycerone phosphate + NADH + H+ (R00842, EC 1.1.1.94). Catalysed by glycerol-3-phosphate dehydrogenase (NAD(P)+): BA022_18230.
1-Acyl-sn-glycerol 3-phosphate => Phosphatidate. Phosphatidate + CoA <=> 1-Acyl-sn-glycerol 3-phosphate + Acyl-CoA (R02241, EC 2.3.1.51). Catalysed by 1-acyl-sn-glycerol-3-phosphate acyltransferase: BA022_12190, BA022_17900.
sn-Glycerol 3-phosphate <=> Glycerone phosphate. sn-Glycerol 3-phosphate + NADP+ <=> Glycerone phosphate + NADPH + H+ (R00844, EC 1.1.1.94). Catalysed by glycerol-3-phosphate dehydrogenase (NAD(P)+): BA022_18230.
sn-Glycerol 3-phosphate <=> Glycerone phosphate. sn-Glycerol 3-phosphate + FAD <=> Glycerone phosphate + FADH2 (R00848, EC 1.1.5.3). Catalysed by glycerol-3-phosphate dehydrogenase: BA022_13000.
sn-Glycerol 3-phosphate => 1-Acyl-sn-glycerol 3-phosphate. Acyl phosphate + sn-Glycerol 3-phosphate <=> 1-Acyl-sn-glycerol 3-phosphate + Orthophosphate (R12241, EC 2.3.1.275). Catalysed by acyl phosphate:glycerol-3-phosphate acyltransferase: BA022_02475.
Phosphatidylserine => 2-Acyl-sn-glycero-3-phosphoserine. Phosphatidylserine + H2O <=> 2-Acyl-sn-glycero-3-phosphoserine + Fatty acid (R04034, EC 3.1.1.32). Catalysed by phospholipase A1/A2: BA022_16670.
Phosphatidylethanolamine => 1-Acyl-sn-glycero-3-phosphoethanolamine. Phosphatidylethanolamine + H2O <=> 1-Acyl-sn-glycero-3-phosphoethanolamine + Fatty acid (R02053, EC 3.1.1.4). Catalysed by phospholipase A1/A2: BA022_16670.
sn-Glycero-3-phosphoethanolamine => Ethanolamine + sn-Glycerol 3-phosphate. sn-Glycero-3-phosphoethanolamine + H2O <=> Ethanolamine + sn-Glycerol 3-phosphate (R01470, EC 3.1.4.46). Catalysed by glycerophosphoryl diester phosphodiesterase: BA022_10790, BA022_18560.
Phosphatidylethanolamine => 2-Acyl-sn-glycero-3-phosphoethanolamine. Phosphatidylethanolamine + H2O <=> 2-Acyl-sn-glycero-3-phosphoethanolamine + Fatty acid (R02054, EC 3.1.1.32). Catalysed by phospholipase A1/A2: BA022_16670.
CDP-diacylglycerol => Phosphatidylglycerophosphate. CDP-diacylglycerol + sn-Glycerol 3-phosphate <=> CMP + Phosphatidylglycerophosphate (R01801, EC 2.7.8.5). Catalysed by CDP-diacylglycerol---glycerol-3-phosphate 3-phosphatidyltransferase: BA022_07835.
Phosphatidylglycerophosphate => Phosphatidylglycerol. Phosphatidylglycerophosphate + H2O <=> Phosphatidylglycerol + Orthophosphate (R02029, EC 3.1.3.27). Catalysed by phosphatidylglycerophosphatase A: BA022_13180.
CDP-diacylglycerol + Phosphatidylglycerol => Cardiolipin. Phosphatidylglycerol + CDP-diacylglycerol <=> Cardiolipin + CMP (R02030, EC 2.7.8.41). Catalysed by cardiolipin synthase (CMP-forming): BA022_07835.
Phosphatidylglycerol => Cardiolipin. 2 Phosphatidylglycerol <=> Cardiolipin + Glycerol (R07390, EC 2.7.8.-). Catalysed by cardiolipin synthase A/B: BA022_10695, BA022_17385, BA022_17925.
Phosphatidylglycerol => Cardiolipin. Phosphatidylglycerol + Phosphatidylethanolamine <=> Cardiolipin + Ethanolamine (R11062, EC 2.7.8.-). Catalysed by cardiolipin synthase C: BA022_01040.

[Compounds on the reference map, across all species]
Acyl-CoA; L-Serine; Acetaldehyde; sn-Glycerol 3-phosphate; Glycerone phosphate; Choline; Phosphatidylcholine; Ethanolamine; CDP-diacylglycerol; CDP-choline; Phosphatidylglycerol; Ethanolamine phosphate; Phosphatidylethanolamine; Phosphatidate; CDP-glycerol; CDP-ethanolamine; Choline phosphate; sn-Glycerol 1-phosphate; 1,2-Diacyl-sn-glycerol; sn-Glycero-3-phosphocholine; 1-Acyl-sn-glycerol 3-phosphate; 1-Phosphatidyl-D-myo-inositol; N-Methylethanolamine phosphate; sn-Glycero-3-phosphoethanolamine; Phosphatidyl-N-methylethanolamine; Acetylcholine; Phosphatidylserine; Acylglycerone phosphate; 1-Acylglycerophosphoinositol; L-Serine-phosphoethanolamine; Phosphatidylglycerophosphate; 2-Acyl-sn-glycerol 3-phosphate; 1-Acyl-sn-glycero-3-phosphocholine; 2-Acyl-sn-glycero-3-phosphocholine; Phosphatidyl-N-dimethylethanolamine; 1-Acyl-sn-glycero-3-phosphoethanolamine; 3-(O-Geranylgeranyl)-sn-glycerol 1-phosphate; 2,3-Bis-(O-geranylgeranyl)-sn-glycerol 1-phosphate; 2-Acyl-sn-glycero-3-phosphoethanolamine; 2-Acyl-sn-glycero-3-phosphoserine; Aminoacyl-phosphatidylglycerol; Cardiolipin; Triethanolamine; Diethanolamine; Phosphodimethylethanolamine; CDP-2,3-bis-(O-geranylgeranyl)-sn-glycerol; 1-Acyl-sn-glycero-3-phosphoserine; 1-Acyl-sn-glycero-3-phosphoglycerol; Monolysocardiolipin; Diacylglycerylhomoserine; Diacylglyceryl-N,N,N-trimethylhomoserine; 2,3-Bis-(O-geranylgeranyl)-sn-glycero-1-phospho-L-serine; 2,3-Bis-(O-phytanyl)-sn-glycerol 1-phosphate; Heptaprenylglyceryl phosphate; Heptaprenylglycerol; Diacetylheptaprenylglycerol

[Modules complete in this genome]
Phosphatidylethanolamine (PE) biosynthesis, PA => PS => PE (M00093)

[Related pathways]
Glycolysis / Gluconeogenesis; Glycine, serine and threonine metabolism; Glycerolipid metabolism; Inositol phosphate metabolism; Ether lipid metabolism; Pyruvate metabolism
